1,4-dihydroxy-2-naphthoate biosynthesis in Sphaerobacter thermophilus DSM 20745

Class: Quinol/quinone metabolism. Proteins placed by automatic annotation (unreviewed entries).

Sub-pathway: 1,4-dihydroxy-2-naphthoate from chorismate
Step 2 of 7: 2-succinyl-5-enolpyruvyl-6-hydroxy-3-cyclohexene-1-carboxylic-acid synthase (EC 2.2.1.9). Genes: menD (Sthe_3024, D1C9D3)
  isochorismate + 2-oxoglutarate + H(+) = 5-enolpyruvoyl-6-hydroxy-2-succinyl-cyclohex-3-ene-1-carboxylate + CO2 [RHEA:25593]
Step 3 of 7: 2-succinyl-6-hydroxy-2,4-cyclohexadiene-1-carboxylate synthase (EC 4.2.99.20). Genes: menH (Sthe_3023, D1C9D2)
  5-enolpyruvoyl-6-hydroxy-2-succinyl-cyclohex-3-ene-1-carboxylate = (1R,6R)-6-hydroxy-2-succinyl-cyclohexa-2,4-diene-1-carboxylate + pyruvate [RHEA:25597]
Step 4 of 7: o-succinylbenzoate synthase (EC 4.2.1.113). Genes: menC (Sthe_3017, D1C9C7)
  (1R,6R)-6-hydroxy-2-succinyl-cyclohexa-2,4-diene-1-carboxylate = 2-succinylbenzoate + H2O [RHEA:10196]
Step 5 of 7: o-succinylbenzoate--CoA ligase (EC 6.2.1.26). Genes: menE (Sthe_3015, D1C9C5)
  2-succinylbenzoate + ATP + CoA = 2-succinylbenzoyl-CoA + AMP + diphosphate [RHEA:17009]
Step 6 of 7: 1,4-dihydroxy-2-naphthoyl-CoA synthase (EC 4.1.3.36). Genes: menB (Sthe_3019, D1C9C9)
  2-succinylbenzoyl-CoA + H(+) = 1,4-dihydroxy-2-naphthoyl-CoA + H2O [RHEA:26562]
